# Solute transport > porins > outer membrane porin (OEP23)

Organism: Sequoiadendron giganteum
Source: MapMan bin assignment (PLAZA 5.0)

Genes assigned to this bin (1):
- SEGI_40855

Identifier: 24.4.3
Parent bin: Solute transport > porins
